Glycolysis in Trichophyton benhamiae CBS 112371

Class: Carbohydrate degradation. Proteins placed by automatic annotation (unreviewed entries).

Sub-pathway: D-glyceraldehyde 3-phosphate and glycerone phosphate from D-glucose
Step 1 of 4: hexokinase (EC 2.7.1.1). Genes: ARB_05065 (D4AL68)
  a D-hexose + ATP = a D-hexose 6-phosphate + ADP + H(+) [RHEA:22740]
  D-fructose + ATP = D-fructose 6-phosphate + ADP + H(+) [RHEA:16125]
Step 2 of 4: glucose-6-phosphate isomerase (EC 5.3.1.9). Genes: pgi (ARB_05179, D4ALI2)
  alpha-D-glucose 6-phosphate = beta-D-fructose 6-phosphate [RHEA:11816]
Step 3 of 4: 6-phosphofructokinase (EC 2.7.1.11). Genes: ARB_05993 (D4AP26)
  beta-D-fructose 6-phosphate + ATP = beta-D-fructose 1,6-bisphosphate + ADP + H(+) [RHEA:16109]
Step 4 of 4: fructose-bisphosphate aldolase (EC 4.1.2.13). Genes: ARB_02876 (D4B342), ARB_02934 (D4B399)
  beta-D-fructose 1,6-bisphosphate = D-glyceraldehyde 3-phosphate + dihydroxyacetone phosphate [RHEA:14729]

Sub-pathway: D-glyceraldehyde 3-phosphate from glycerone phosphate
Step 1 of 1: triose-phosphate isomerase (EC 5.3.1.1). Genes: ARB_01423 (D4AZ04), ARB_03343 (D4B4F4)
  D-glyceraldehyde 3-phosphate = dihydroxyacetone phosphate [RHEA:18585]

Sub-pathway: pyruvate from D-glyceraldehyde 3-phosphate
Step 1 of 5: glyceraldehyde-3-phosphate dehydrogenase (phosphorylating) (EC 1.2.1.12); glyceraldehyde-3-phosphate dehydrogenase (NAD(P)(+)) (phosphorylating) (EC 1.2.1.59). Genes: ARB_00831 (D4AXA3)
  D-glyceraldehyde 3-phosphate + phosphate + NAD(+) = (2R)-3-phospho-glyceroyl phosphate + NADH + H(+) [RHEA:10300]
Step 3 of 5: phosphoglycerate mutase (2,3-diphosphoglycerate-dependent) (EC 5.4.2.11); phosphoglycerate mutase (2,3-diphosphoglycerate-independent) (EC 5.4.2.12). Genes: ARB_01167 (D4AY98)
  (2R)-2-phosphoglycerate = (2R)-3-phosphoglycerate [RHEA:15901]
Step 4 of 5: phosphopyruvate hydratase (EC 4.2.1.11). Genes: ARB_01037 (D4AXW8)
  (2R)-2-phosphoglycerate = phosphoenolpyruvate + H2O [RHEA:10164]
Step 5 of 5: pyruvate kinase (EC 2.7.1.40). Genes: ARB_06196 (D4APM8)
  pyruvate + ATP = phosphoenolpyruvate + ADP + H(+) [RHEA:18157]

Not placed at a step:
Other members. Genes: ARB_04933 (D4AKT8), ARB_05100 (D4ALA3), ARB_07903 (D4AUI6), ARB_01999 (D4B0M3), ARB_02460 (D4B1X9)
